Siroheme biosynthesis in Deinococcus maricopensis DSM 21211

Class: Porphyrin-containing compound metabolism. Proteins placed by automatic annotation (unreviewed entries).

Sub-pathway: sirohydrochlorin from precorrin-2
Step 1 of 1: precorrin-2 dehydrogenase (EC 1.3.1.76). Genes: Deima_3242 (E8U4K4)
  precorrin-2 + NAD(+) = sirohydrochlorin + NADH + 2 H(+) [RHEA:15613]
